Ubiquinone biosynthesis in Salmonella enterica subsp. arizonae

Class: Cofactor biosynthesis. Proteins placed by automatic annotation (unreviewed entries).

Member: chorismate lyase (EC 4.1.3.40). Genes: ubiC (NCTC7307_05275, A0A2X4U0P7)
  chorismate = 4-hydroxybenzoate + pyruvate [RHEA:16505]
Member: 4-hydroxybenzoate polyprenyltransferase (EC 2.5.1.39). Genes: ubiA (NCTC7307_05274, A0A2X4TKW7)
  all-trans-octaprenyl diphosphate + 4-hydroxybenzoate = 4-hydroxy-3-(all-trans-octaprenyl)benzoate + diphosphate [RHEA:27782]
Member: 2-methoxy-6-polyprenyl-1,4-benzoquinol methylase (EC 2.1.1.201); demethylmenaquinone methyltransferase (EC 2.1.1.163). Genes: ubiE (NCTC7307_05562, A0A2X4TP42)
  a 2-methoxy-6-(all-trans-polyprenyl)benzene-1,4-diol + S-adenosyl-L-methionine = a 5-methoxy-2-methyl-3-(all-trans-polyprenyl)benzene-1,4-diol + S-adenosyl-L-homocysteine + H(+) [RHEA:28286]
  a 2-demethylmenaquinol + S-adenosyl-L-methionine = a menaquinol + S-adenosyl-L-homocysteine + H(+) [RHEA:42640]
Member: 3-demethylubiquinol 3-O-methyltransferase (EC 2.1.1.64); 2-polyprenyl-6-hydroxyphenol methylase (EC 2.1.1.222). Genes: ubiG (NCTC7307_01886, A0A2X4T6J0)
  a 3-demethylubiquinol + S-adenosyl-L-methionine = a ubiquinol + S-adenosyl-L-homocysteine + H(+) [RHEA:44380]
  a 3-(all-trans-polyprenyl)benzene-1,2-diol + S-adenosyl-L-methionine = a 2-methoxy-6-(all-trans-polyprenyl)phenol + S-adenosyl-L-homocysteine + H(+) [RHEA:31411]
Other members. Genes: yqiC (NCTC7307_00779, A0A2X4T3G4), ubiF_1 (NCTC7307_00990, A0A2X4W3A6), ubiH (NCTC7307_00989, A0A2X4WBV3), ubiF_2 (NCTC7307_03906, A0A2X4WRH9)
